L-methionine biosynthesis via de novo pathway in [Clostridium] polysaccharolyticum

Class: Amino-acid biosynthesis. Proteins placed by automatic annotation (unreviewed entries).

Sub-pathway: L-homoserine from L-aspartate
Step 1 of 3: aspartate kinase (EC 2.7.2.4). Genes: SAMN04487772_13018 (A0A1I0FF09)
  L-aspartate + ATP = 4-phospho-L-aspartate + ADP [RHEA:23776]
Step 3 of 3: homoserine dehydrogenase (EC 1.1.1.3). Genes: SAMN04487772_13020 (A0A1I0FCY3)
  L-homoserine + NADP(+) = L-aspartate 4-semialdehyde + NADPH + H(+) [RHEA:15761]

Sub-pathway: L-methionine from L-homocysteine (MetH route)
Step 1 of 1: methionine synthase (EC 2.1.1.13). Genes: SAMN04487772_11274 (A0A1I0D1W5)
  (6S)-5-methyl-5,6,7,8-tetrahydrofolate + L-homocysteine = (6S)-5,6,7,8-tetrahydrofolate + L-methionine [RHEA:11172]

Sub-pathway: O-acetyl-L-homoserine from L-homoserine
Step 1 of 1: homoserine O-acetyltransferase (EC 2.3.1.31). Genes: metAA (SAMN04487772_10499, A0A1H9ZSH1)
  L-homoserine + acetyl-CoA = O-acetyl-L-homoserine + CoA [RHEA:13701]
